EMBL GEMs Streptomyces puniciscabiei TW1S1: Tyrosine metabolism
Organism: Streptomyces puniciscabiei TW1S1
6 reactions and 5 genes.
The model file names no subsystems; reactions are grouped by the subsystem or pathway that their identifiers have in BiGG, VMH, KEGG or MetaCyc, so a group may be only a fragment of its pathway.

reaction | equation | compartment | EC | gene rule | PMID
34HPPOR: 4 Hydroxyphenylpyruvateoxygen oxidoreductase | 3-(4-Hydroxyphenyl)pyruvate + O2 → CO2 + Homogentisate | cytosol | 1.13.11.27 | WP_069780577.1 | -
HGNTOR: Homogentisateoxygen 1 2 oxidoreductase  decyclizing | O2 + Homogentisate → H+ + 4 Maleylacetoacetate | cytosol | 1.13.11.5 | WP_069781765.1 | -
MACACI: Maleylacetoacetate isomerase | 4 Maleylacetoacetate → 4 Fumarylacetoacetate | cytosol | 5.2.1.2 | - | -
FUMAC: Fumarylacetoacetase | H2O + 4 Fumarylacetoacetate → Acetoacetate + Fumarate + H+ | cytosol | 3.7.1.2 | WP_069779286.1 | -
5CM2HMUDI: 5 carboxymethyl 2 hydroxymuconate delta isomerase | 5-Carboxymethyl-2-hydroxymuconate → 5-Carboxy-2-oxohept-3-enedioate | cytosol | 5.3.3.10 | - | -
HHDDI: 2-hydroxyhepta-2,4-diene-1,7-dioate isomerase | 2-Hydroxyhepta-2-4-dienedioate ⇌ 2-Oxohept-3-ene-1,7-dioate | cytosol | - | WP_069777894.1 or WP_069780629.1 | -

Genes: WP_069780577.1, WP_069779286.1, WP_069781765.1, WP_069777894.1, WP_069780629.1